Protein homeostasis > ubiquitin-proteasome system > 26S proteasome > 19S regulatory particle > non-ATPase components > regulatory component RPN3
Trifolium pratense, MapMan bin assignment (PLAZA 5.0)

Identifier: 19.2.5.2.2.3
Parent bin: Protein homeostasis > ubiquitin-proteasome system > 26S proteasome > 19S regulatory particle > non-ATPase components

Genes assigned to this bin (2):
- TPR.G38091
- TPR.G26388
